A KEGG organism pathway
Organism: Slackia heliotrinireducens (Prokaryotes > Bacteria > Actinomycetota > Slackia)
Projected from a reference pathway through KEGG orthologs, so not all of it need apply to this organism.

Reaction sequence 1:
(1) Tetrahydrofolate <=> 5,10-Methylenetetrahydrofolate. 5,10-Methylenetetrahydrofolate + Glycine + H2O <=> Tetrahydrofolate + L-Serine (R00945, EC 2.1.2.1). Catalysed by glycine hydroxymethyltransferase: Shel_21550.
(2) 5,10-Methylenetetrahydrofolate <=> 5,10-Methenyltetrahydrofolate. 5,10-Methylenetetrahydrofolate + NADP+ <=> 5,10-Methenyltetrahydrofolate + NADPH (R01220, EC 1.5.1.5). Catalysed by methylenetetrahydrofolate dehydrogenase (NADP+) / methenyltetrahydrofolate cyclohydrolase: Shel_20930, Shel_24890.
(3) 5,10-Methenyltetrahydrofolate <=> 10-Formyltetrahydrofolate. 5,10-Methenyltetrahydrofolate + H2O <=> 10-Formyltetrahydrofolate + H+ (R01655, EC 3.5.4.9). Catalysed by methylenetetrahydrofolate dehydrogenase (NADP+) / methenyltetrahydrofolate cyclohydrolase: Shel_20930, Shel_24890; methenyltetrahydrofolate cyclohydrolase: Shel_20940, Shel_24900.
(4) 10-Formyltetrahydrofolate <=> Tetrahydrofolate. Tetrahydrofolate + Formate + ATP <=> ADP + Orthophosphate + 10-Formyltetrahydrofolate (R00943, EC 6.3.4.3). Catalysed by formate--tetrahydrofolate ligase: Shel_20990, Shel_24910.

Reaction sequence 2 (genes listed for only part of it):
(1) L-Methionine => S-Adenosyl-L-methionine. Orthophosphate + Diphosphate + S-Adenosyl-L-methionine <=> ATP + L-Methionine + H2O (R00177, EC 2.5.1.6). Catalysed by S-adenosylmethionine synthetase: Shel_09870.
(2) S-Adenosyl-L-methionine => S-Adenosyl-L-homocysteine. Reaction R04858. No gene is listed for this step.
(3) S-Adenosyl-L-homocysteine => L-Homocysteine. S-Adenosyl-L-homocysteine + H2O <=> Adenosine + L-Homocysteine (R00192, EC 3.13.2.1). Catalysed by adenosylhomocysteinase: Shel_17500.
(4) L-Serine + L-Homocysteine => L-Cystathionine. Reaction R01290. No gene is listed for this step.

Further reactions:
5-Methyltetrahydrofolate <=> Tetrahydrofolate. 5-Methyltetrahydrofolate + L-Homocysteine <=> Tetrahydrofolate + L-Methionine (R00946, EC 2.1.1.13). Catalysed by 5-methyltetrahydrofolate--homocysteine methyltransferase: Shel_14800, Shel_23490.
5,10-Methylenetetrahydrofolate <=> Tetrahydrofolate. 5,10-Methylenetetrahydrofolate + dUMP + NADPH + H+ <=> Tetrahydrofolate + dTMP + NADP+ (R06613, EC 2.1.1.148). Catalysed by thymidylate synthase (FAD): Shel_20020.
5,10-Methylenetetrahydrofolate => 5-Methyltetrahydrofolate. 5-Methyltetrahydrofolate + NAD+ <=> 5,10-Methylenetetrahydrofolate + NADH + H+ (R07168, EC 1.5.1.54). Catalysed by methylenetetrahydrofolate reductase (NADH): Shel_23510.
Folinic acid => 5,10-Methenyltetrahydrofolate. ATP + Folinic acid + H+ <=> ADP + Orthophosphate + 5,10-Methenyltetrahydrofolate (R02301, EC 6.3.3.2). Catalysed by 5-formyltetrahydrofolate cyclo-ligase: Shel_24120.
5,10-Methenyltetrahydrofolate => Tetrahydrofolate. 5'-Phosphoribosylglycinamide + 5,10-Methenyltetrahydrofolate + H2O <=> 5'-Phosphoribosyl-N-formylglycinamide + Tetrahydrofolate (R04326, EC 2.1.2.2). Catalysed by phosphoribosylglycinamide formyltransferase 1: Shel_01770.
10-Formyltetrahydrofolate <=> Tetrahydrofolate. 10-Formyltetrahydrofolate + 5'-Phosphoribosylglycinamide <=> Tetrahydrofolate + 5'-Phosphoribosyl-N-formylglycinamide (R04325, EC 2.1.2.2). Catalysed by phosphoribosylglycinamide formyltransferase 1: Shel_01770.
10-Formyltetrahydrofolate <=> Tetrahydrofolate. 10-Formyltetrahydrofolate + 1-(5'-Phosphoribosyl)-5-amino-4-imidazolecarboxamide <=> Tetrahydrofolate + 1-(5'-Phosphoribosyl)-5-formamido-4-imidazolecarboxamide (R04560, EC 2.1.2.3). Catalysed by phosphoribosylaminoimidazolecarboxamide formyltransferase / IMP cyclohydrolase: Shel_23860.

Other genes on the map:
Shel_13830: dihydrolipoamide dehydrogenase [K00382; EC 1.8.1.4]

The pathway described above: One carbon pool by folate - Slackia heliotrinireducens
KEGG pathway shi00670
Class: Metabolism > Metabolism of cofactors and vitamins

Modules complete in this genome:
C1-unit interconversion, prokaryotes (M00140)
